Nitrogen metabolism in Malus baccata

Class: Energy metabolism. Proteins placed by automatic annotation (unreviewed entries).

Member: glutamate synthase (NADH) (EC 1.4.1.14). Genes: C1H46_021802 (A0A540K2K7)
  2 L-glutamate + NAD(+) = L-glutamine + 2-oxoglutarate + NADH + H(+) [RHEA:13753]
Other members. Genes: C1H46_008580 (A0A540N4A9)
